Transport, extracellular in Brevibacillus laterosporus LMG 15441
Subsystem of EMBL GEMs Brevibacillus laterosporus LMG 15441, a genome-scale metabolic model of Brevibacillus laterosporus LMG 15441. It holds 29 reactions and 26 genes.
The model file names no subsystems; reactions are grouped by the subsystem or pathway that their identifiers have in BiGG, VMH, KEGG or MetaCyc, so a group may be only a fragment of its pathway.

1. Acetaldehyde reversible transport
   Acetaldehyde [extracellular space] <=> Acetaldehyde [cytosol]
   Genes: none (spontaneous)

2. Adenine transport in via proton symport
   Adenine [extracellular space] + H+ [extracellular space] => Adenine [cytosol] + H+ [cytosol]
   Genes: WP_003335388.1

3. L alanine reversible transport via proton symport
   L-Alanine [extracellular space] + H+ [extracellular space] <=> L-Alanine [cytosol] + H+ [cytosol]
   Genes: WP_003334143.1

4. D arabinose reversible transport
   D Arabinose [extracellular space] <=> D Arabinose [cytosol]

5. L arganine reversible transport via proton symport
   L-Arginine [extracellular space] + H+ [extracellular space] => L-Arginine [cytosol] + H+ [cytosol]
   Genes: WP_003335071.1 or WP_003335544.1 or WP_003336068.1

6. Benzoate transport (diffusion)
   Benzoate [extracellular space] <=> Benzoate [cytosol]
   Genes: none (spontaneous)

7. Lysine/Cadaverine antiporter
   1,5-Diaminopentane [cytosol] + H+ [extracellular space] + L-Lysine [extracellular space] => H+ [cytosol] + L-Lysine [cytosol] + 1,5-Diaminopentane [extracellular space]

8. CO2 transporter via diffusion
   CO2 [extracellular space] <=> CO2 [cytosol]
   Genes: none (spontaneous)

9. Deoxycytidine transport in via proton symport
   Deoxycytidine [extracellular space] + H+ [extracellular space] => Deoxycytidine [cytosol] + H+ [cytosol]
   Genes: WP_003336263.1

10. Deoxyribose transport via ABC system
   ATP [cytosol] + H2O [cytosol] + Deoxyribose [extracellular space] => ADP [cytosol] + H+ [cytosol] + Phosphate [cytosol] + Deoxyribose [cytosol]
   Genes: WP_003334696.1 and WP_003334697.1 and WP_003334698.1 and WP_003334699.1

11. Ethanolamine transport via diffusion  extracellular
   Ethanolamine [extracellular space] <=> Ethanolamine [cytosol]
   Genes: WP_003337514.1

12. D-glucose transport in via proton symport
   D-Glucose [extracellular space] + H+ [extracellular space] => D-Glucose [cytosol] + H+ [cytosol]
   Genes: WP_003334435.1

13. Glycerol transport via channel
   Glycerol [cytosol] <=> Glycerol [extracellular space]
   Genes: WP_003336491.1

14. Guanine reversible transport via proton symport
   Guanine [extracellular space] + H+ [extracellular space] => Guanine [cytosol] + H+ [cytosol]
   Genes: WP_003335388.1 or WP_003335707.1 or WP_003336586.1

15. H2O transport via diffusion
   H2O [extracellular space] <=> H2O [cytosol]
   Genes: none (spontaneous)

16. H2St
   Hydrogen sulfide [extracellular space] <=> Hydrogen sulfide [cytosol]
   Genes: none (spontaneous)

17. Hypoxanthine reversible transport via proton symport
   H+ [extracellular space] + Hypoxanthine [extracellular space] => H+ [cytosol] + Hypoxanthine [cytosol]
   Genes: WP_003335707.1 or WP_003336586.1

18. Potassium reversible transport  via proton symport
   H+ [extracellular space] + Potassium [extracellular space] => H+ [cytosol] + Potassium [cytosol]
   Genes: WP_003335016.1 or (WP_003335016.1 and WP_003338818.1)

19. L lysine reversible transport via proton symport
   H+ [extracellular space] + L-Lysine [extracellular space] => H+ [cytosol] + L-Lysine [cytosol]
   Genes: WP_003336737.1

20. Sodium proton antiporter  HNA is 11
   Sodium [cytosol] + H+ [extracellular space] => H+ [cytosol] + Sodium [extracellular space]
   Genes: WP_003335257.1 or WP_003337963.1 or WP_041751958.1

21. Sodium proton antiporter (H:NA is 1.5)
   2 Sodium [cytosol] + 3 H+ [extracellular space] => 3 H+ [cytosol] + 2 Sodium [extracellular space]
   Genes: WP_003335996.1

22. Ammonia reversible transport
   Ammonium [extracellular space] <=> Ammonium [cytosol]
   Genes: none (spontaneous)

23. NO transport (diffusion)
   Nitric oxide [extracellular space] <=> Nitric oxide [cytosol]

24. O2 transport  diffusion
   O2 [extracellular space] <=> O2 [cytosol]
   Genes: none (spontaneous)

25. Phosphate reversible transport via symport
   H+ [extracellular space] + Phosphate [extracellular space] <=> H+ [cytosol] + Phosphate [cytosol]
   Genes: WP_022584741.1

26. Spermidine transport out via proton antiport
   Spermidine [cytosol] + H+ [extracellular space] => H+ [cytosol] + Spermidine [extracellular space]
   Genes: WP_003334776.1

27. Uridine transport in via proton symport
   H+ [extracellular space] + Uridine [extracellular space] => H+ [cytosol] + Uridine [cytosol]
   Genes: WP_003336263.1

28. Citrate transport via succinate antiport
   Succinate [cytosol] + Citrate [extracellular space] => Citrate [cytosol] + Succinate [extracellular space]
   Genes: WP_003336189.1

29. Succinate transport via proton symport
   H+ [extracellular space] + Succinate [extracellular space] <=> H+ [cytosol] + Succinate [cytosol]
   Genes: WP_003337191.1

Genes: WP_003335388.1, WP_003334143.1, WP_003335071.1, WP_003335544.1, WP_003336068.1, WP_003336189.1, WP_003336263.1, WP_003334696.1, WP_003334697.1, WP_003334698.1, WP_003334699.1, WP_003337514.1, WP_003334435.1, WP_003336491.1, WP_003335707.1, WP_003336586.1, WP_003335016.1, WP_003338818.1, WP_003336737.1, WP_003335257.1, WP_003337963.1, WP_041751958.1, WP_003335996.1, WP_022584741.1, WP_003334776.1, WP_003337191.1